Organism: Acer truncatum
Source: MapMan bin assignment (PLAZA 5.0)

Genes assigned to this bin (8):
Atru.chr1.1437, Atru.chr11.1327, Atru.chr12.1278, Atru.chr12.1288, Atru.chr13.1298, Atru.chr3.3257, Atru.chr4.315, Atru.chr6.1988

MapMan bin: RNA biosynthesis > transcriptional regulation > bZIP  transcription factor superfamily > TGA transcription factor activity > transcription factor (TGA)
Identifier: 15.5.4.4.1
Parent bin: RNA biosynthesis > transcriptional regulation > bZIP  transcription factor superfamily > TGA transcription factor activity
